Organism: Bradyrhizobium oligotrophicum S58. Proteins placed by automatic annotation (unreviewed entries).

Member: mannonate dehydratase (EC 4.2.1.8). Genes: uxuA (S58_57370, M4ZD84)
  D-mannonate = 2-dehydro-3-deoxy-D-gluconate + H2O [RHEA:20097]

Pathway: pentose and glucuronate interconversion (carbohydrate metabolism) in Bradyrhizobium oligotrophicum S58.
